A KEGG organism pathway
Organism: Dorea formicigenerans (Prokaryotes > Bacteria > Clostridia > Dorea)
Genes are placed on KEGG's reference pathway by orthology. The organism may not use every step.

Reaction sequence 1 (genes listed for only part of it)
1. Malonyl-[acyl-carrier protein] => Malonyl-[acp] methyl ester. Reaction R09543. No gene is listed for this step.
2. Malonyl-[acp] methyl ester => 3-Ketoglutaryl-[acp] methyl ester. Malonyl-[acp] methyl ester + Malonyl-[acyl-carrier protein] <=> 3-Ketoglutaryl-[acp] methyl ester + CO2 + Acyl-carrier protein (R10115, EC 2.3.1.179). Catalysed by 3-oxoacyl-[acyl-carrier-protein] synthase II: fabF (NQ560_13500).
3. 3-Ketoglutaryl-[acp] methyl ester => 3-Hydroxyglutaryl-[acp] methyl ester. 3-Ketoglutaryl-[acp] methyl ester + NADPH + H+ <=> 3-Hydroxyglutaryl-[acp] methyl ester + NADP+ (R10116, EC 1.1.1.100). Catalysed by 3-oxoacyl-[acyl-carrier protein] reductase: NQ560_02735, fabG (NQ560_13505).
4. 3-Hydroxyglutaryl-[acp] methyl ester => Enoylglutaryl-[acp] methyl ester. 3-Hydroxyglutaryl-[acp] methyl ester <=> Enoylglutaryl-[acp] methyl ester + H2O (R10117, EC 4.2.1.59). Catalysed by 3-hydroxyacyl-[acyl-carrier-protein] dehydratase: fabZ (NQ560_13490).
5. Enoylglutaryl-[acp] methyl ester => Glutaryl-[acp] methyl ester. Reaction R10118. No gene is listed for this step.
6. Glutaryl-[acp] methyl ester => 3-Ketopimeloyl-[acp] methyl ester. Glutaryl-[acp] methyl ester + Malonyl-[acyl-carrier protein] <=> 3-Ketopimeloyl-[acp] methyl ester + CO2 + Acyl-carrier protein (R10119, EC 2.3.1.179). Catalysed by 3-oxoacyl-[acyl-carrier-protein] synthase II: fabF.
7. 3-Ketopimeloyl-[acp] methyl ester => 3-Hydroxypimeloyl-[acp] methyl ester. 3-Ketopimeloyl-[acp] methyl ester + NADPH + H+ <=> 3-Hydroxypimeloyl-[acp] methyl ester + NADP+ (R10120, EC 1.1.1.100). Catalysed by 3-oxoacyl-[acyl-carrier protein] reductase: NQ560_02735, fabG.
8. 3-Hydroxypimeloyl-[acp] methyl ester => Enoylpimeloyl-[acp] methyl ester. 3-Hydroxypimeloyl-[acp] methyl ester <=> Enoylpimeloyl-[acp] methyl ester + H2O (R10121, EC 4.2.1.59). Catalysed by 3-hydroxyacyl-[acyl-carrier-protein] dehydratase: fabZ.
9. Enoylpimeloyl-[acp] methyl ester => Pimeloyl-[acyl-carrier protein] methyl ester. Reaction R10122. No gene is listed for this step.
10. Pimeloyl-[acyl-carrier protein] methyl ester => Pimeloyl-[acyl-carrier protein]. Reaction R09725. No gene is listed for this step.

Further reactions
Dethiobiotin => Biotin. Dethiobiotin + Sulfur donor + 2 S-Adenosyl-L-methionine + 2 e- + 2 H+ <=> Biotin + 2 L-Methionine + 2 5'-Deoxyadenosine (R01078, EC 2.8.1.6). Catalysed by biotin synthase: hydE (NQ560_01520), bioB (NQ560_05070).
Biotin => Biotinyl-5'-AMP. ATP + Biotin <=> Diphosphate + Biotinyl-5'-AMP (R01074, EC 6.3.4.15). Catalysed by BirA family transcriptional regulator, biotin operon repressor / biotin---[acetyl-CoA-carboxylase] ligase: NQ560_13920.
Biotinyl-5'-AMP => Holo-[carboxylase]. Biotinyl-5'-AMP + Apo-[carboxylase] <=> AMP + Holo-[carboxylase] (R05145, EC 6.3.4.15). Catalysed by BirA family transcriptional regulator, biotin operon repressor / biotin---[acetyl-CoA-carboxylase] ligase: NQ560_13920.

Compounds on the reference map, across all species
L-Lysine; Urea; Biotin; 7,8-Diaminononanoate; Pimeloyl-CoA; 8-Amino-7-oxononanoate; Malonyl-[acyl-carrier protein]; Biotinyl-CoA; Dethiobiotin; Pimelate; Biocytin; Biotinyl-5'-AMP; Holo-[carboxylase]; Malonyl-[acp] methyl ester; Pimeloyl-[acyl-carrier protein]; Pimeloyl-[acyl-carrier protein] methyl ester; 3-Ketoglutaryl-[acp] methyl ester; 3-Hydroxyglutaryl-[acp] methyl ester; Enoylglutaryl-[acp] methyl ester; Glutaryl-[acp] methyl ester; 3-Ketopimeloyl-[acp] methyl ester; 3-Hydroxypimeloyl-[acp] methyl ester; Enoylpimeloyl-[acp] methyl ester; Bisnorbiotin; Tetranorbiotin; Biotin sulfoxide; Biotin sulfone; Long-chain acyl-[acyl-carrier protein]; 8-Amino-7-(carboxyamino)nonanoate

Name of this pathway: Biotin metabolism - Dorea formicigenerans
KEGG pathway dfm00780
Class: Metabolism > Metabolism of cofactors and vitamins

Biotin (vitamin H or vitamin B7) is the essential cofactor of biotin-dependent carboxylases, such as pyruvate carboxylase and acetyl-CoA carboxylase. Mammals cannot synthesize biotin, while in bacteria, fungi, and plants it is synthesized from pimelate thioester through different pathways. In E. coli and many organisms, pimelate thioester is derived from malonyl-ACP. The pathway starts with the methylation to malonyl-ACP methyl ester, followed by the fatty acid chain elongation cycle to form pimeloyl-ACP methyl ester, which is then demethylated to form pimeloyl-ACP. Pimeloyl-ACP is converted to biotin through the final four steps in the biotin bicyclic ring assembly, which are conserved among biotin-producing organisms. In B. subtilis, biotin is derived from pimeloyl-ACP formed by oxidative cleavage of long-chain acyl-ACPs. Some bacteria synthesize biotin from pimeloyl-CoA derived from pimelate. Biotin is covalently attached to biotin-dependent carboxylase by biotin protein ligase, also known as holocarboxylase synthase in mammals, to form an active holocarboxylase. After degradation of the biotinylated carboxylase into biocytin, it is further degraded by biotinidase to release free biotin, which is recycled in holocarboxylase synthesis. Biotin is catabolized by beta-oxidation of the valeric acid side chain or oxidation of sulfur in the heterocyclic ring.

Related pathways
Fatty acid biosynthesis; Lysine degradation
